Galactose metabolism in Phalacrocorax carbo

Class: Carbohydrate metabolism. Proteins placed by automatic annotation (unreviewed entries).

Member: aldose 1-epimerase (EC 5.1.3.3). Genes: N336_08929 (A0A093RCA3)
  alpha-D-glucose = beta-D-glucose [RHEA:10264]
  alpha-D-galactose = beta-D-galactose [RHEA:28675]
